# RrC7244_p3 targets

Organism: Raphanus raphanistrum
Source: PlantRegMap
Method: promoter scan with the factor's binding motif, no further support

Genes with the motif in their promoter (1328):
RrC10009_p1, RrC1001_p1, RrC10059_p2, RrC10087_p1, RrC10087_p2, RrC10092_p2, RrC10108_p1, RrC10178_p1, RrC10194_p2, RrC1019_p3, RrC10213_p3, RrC10241_p1, RrC10265_p1, RrC10284_p1, RrC10293_p2, RrC10296_p1, RrC10305_p1, RrC1034_p7, RrC1034_p8, RrC10350_p1, RrC1038_p5, RrC10425_p1, RrC10438_p3, RrC1044_p1, RrC10460_p1,
RrC10485_p1, RrC10494_p1, RrC10521_p3, RrC10524_p1, RrC10538_p1, RrC10574_p1, RrC1057_p3, RrC10596_p2, RrC10626_p1, RrC10650_p1, RrC10650_p2, RrC10700_p2, RrC10720_p1, RrC10802_p1, RrC10890_p3, RrC108_p1, RrC1092_p2, RrC10935_p1, RrC1093_p5, RrC10957_p3, RrC1095_p8, RrC1099_p3, RrC109_p1, RrC10_p8, RrC11019_p1,
RrC1103_p2, RrC110_p3, RrC110_p4, RrC110_p8, RrC1111_p5, RrC11144_p1, RrC11184_p1, RrC11195_p2, RrC11221_p3, RrC11259_p2, RrC1127_p5, RrC11292_p3, RrC11293_p1, RrC11296_p1, RrC11308_p1, RrC1130_p5, RrC11325_p1, RrC1132_p2, RrC11417_p1, RrC11426_p1, RrC11471_p1, RrC11482_p2, RrC11495_p1, RrC1149_p3, RrC11509_p1,
RrC11510_p1, RrC11510_p2, RrC1152_p5, RrC1153_p2, RrC11541_p2, RrC1154_p2, RrC11574_p3, RrC11580_p2, RrC11628_p1, RrC11638_p1, RrC116_p10, RrC11708_p2, RrC11711_p1, RrC1179_p4, RrC1180_p5, RrC11824_p1, RrC11836_p1, RrC1183_p3, RrC11858_p3, RrC1186_p2, RrC11908_p2, RrC11937_p2, RrC11985_p2, RrC1198_p2, RrC11_p12,
RrC1200_p6, RrC12015_p2, RrC12050_p1, RrC1206_p2, RrC1206_p3, RrC12092_p1, RrC12102_p1, RrC12147_p1, RrC1214_p2, RrC1216_p1, RrC12199_p2, RrC121_p2, RrC12234_p2, RrC1227_p2, RrC1230_p2, RrC1232_p5, RrC1234_p2, RrC12367_p1, RrC12395_p1, RrC1241_p3, RrC12439_p1, RrC12451_p1, RrC12460_p1, RrC12540_p1, RrC12540_p2,
RrC1256_p3, RrC12595_p1, RrC12614_p1, RrC12650_p2, RrC12675_p2, RrC12710_p1, RrC1275_p1, RrC1283_p3, RrC12891_p2, RrC12895_p1, RrC12898_p1, RrC12902_p1, RrC129_p13, RrC1300_p1, RrC13012_p1, RrC13074_p1, RrC1310_p6, RrC13153_p1, RrC13165_p2, RrC13169_p2, RrC1316_p2, RrC1316_p3, RrC1318_p3, RrC1318_p7, RrC131_p8,
RrC13205_p1, RrC1325_p2, RrC13267_p1, RrC13274_p2, RrC1328_p6, RrC1329_p2, RrC1333_p5, RrC1336_p2, RrC1337_p4, RrC13406_p1, RrC13472_p1, RrC13497_p1, RrC134_p11, RrC1351_p6, RrC1352_p3, RrC1361_p2, RrC1362_p5, RrC1364_p5, RrC13658_p1, RrC1371_p1, RrC13767_p1, RrC137_p9, RrC13825_p2, RrC13831_p1, RrC13862_p2,
RrC1389_p5, RrC138_p2, RrC13905_p1, RrC13913_p1, RrC1397_p4, RrC139_p11, RrC139_p4, RrC1401_p4, RrC1406_p2, RrC14090_p1, RrC14108_p1, RrC14123_p2, RrC1412_p2, RrC14135_p1, RrC1415_p4, RrC1418_p3, RrC141_p12, RrC14216_p1, RrC14265_p1, RrC1426_p1, RrC1432_p5, RrC14368_p1, RrC14377_p1, RrC14397_p1, RrC14399_p1,
RrC14454_p1, RrC1446_p3, RrC1448_p1, RrC144_p1, RrC14505_p1, RrC14511_p2, RrC14518_p1, RrC14553_p1, RrC14588_p1, RrC1459_p3, RrC14656_p1, RrC1465_p4, RrC1469_p3, RrC14717_p1, RrC1476_p5, RrC1477_p1, RrC14786_p1, RrC14844_p1, RrC14897_p2, RrC1489_p1, RrC1489_p2, RrC148_p3, RrC1490_p3, RrC15001_p1, RrC15031_p2,
RrC15041_p1, RrC1525_p5, RrC15265_p2, RrC1526_p1, RrC152_p6, RrC1535_p2, RrC1538_p4, RrC15393_p1, RrC15407_p1, RrC15422_p1, RrC1544_p6, RrC15453_p1, RrC15492_p1, RrC1550_p3, RrC1552_p4, RrC15540_p1, RrC155_p4, RrC155_p5, RrC15637_p1, RrC1563_p3, RrC15658_p1, RrC15687_p1, RrC15695_p1, RrC15708_p1, RrC15742_p1,
RrC1578_p1, RrC15794_p1, RrC1580_p4, RrC15962_p1, RrC15962_p2, RrC15989_p2, RrC159_p12, RrC16076_p1, RrC16086_p1, RrC160_p2, RrC160_p3, RrC16117_p2, RrC1611_p1, RrC16149_p1, RrC1615_p1, RrC1623_p1, RrC16249_p1, RrC1627_p3, RrC16304_p2, RrC16396_p1, RrC163_p5, RrC163_p6, RrC1642_p4, RrC16451_p1, RrC16475_p1,
RrC1647_p2, RrC16480_p1, RrC16487_p1, RrC16490_p1, RrC16560_p1, RrC1657_p1, RrC1660_p5, RrC1660_p6, RrC1661_p3, RrC1661_p4, RrC1662_p3, RrC16645_p2, RrC16647_p1, RrC16701_p1, RrC16705_p2, RrC1672_p2, RrC1678_p1, RrC1678_p2, RrC16865_p2, RrC1692_p3, RrC16992_p1, RrC1699_p7, RrC17008_p1, RrC17028_p1, RrC17050_p1,
RrC170_p4, RrC1719_p8, RrC171_p3, RrC17225_p1, RrC17259_p2, RrC1727_p2, RrC17325_p2, RrC17356_p1, RrC17365_p2, RrC1743_p4, RrC1743_p6, RrC174_p6, RrC174_p7, RrC17518_p1, RrC1758_p5, RrC1761_p1, RrC1768_p2, RrC1769_p1, RrC17712_p1, RrC17745_p1, RrC17746_p1, RrC1778_p2, RrC17794_p1, RrC177_p10, RrC1781_p2,
RrC1784_p2, RrC17852_p1, RrC17865_p2, RrC1786_p1, RrC17879_p1, RrC178_p6, RrC1795_p3, RrC1797_p1, RrC1798_p5, RrC1805_p4, RrC18119_p1, RrC1824_p2, RrC182_p4, RrC18302_p1, RrC1831_p2, RrC1839_p3, RrC183_p6, RrC18441_p1, RrC1847_p2, RrC1852_p7, RrC1856_p1, RrC1859_p4, RrC185_p5, RrC18742_p1, RrC1877_p4,
RrC1878_p3, RrC18805_p1, RrC18814_p1, RrC1881_p4, RrC1884_p6, RrC1885_p2, RrC18864_p1, RrC18878_p1, RrC18891_p1, RrC1895_p2, RrC18963_p2, RrC18984_p2, RrC18985_p1, RrC18986_p1, RrC1898_p5, RrC19045_p1, RrC1911_p3, RrC1911_p4, RrC19120_p1, RrC19212_p1, RrC19229_p1, RrC1922_p4, RrC1924_p1, RrC192_p5, RrC192_p7,
RrC1930_p4, RrC19339_p1, RrC1933_p1, RrC1934_p4, RrC19426_p1, RrC19435_p2, RrC194_p4, RrC1950_p2, RrC1951_p2, RrC1954_p6, RrC19563_p1, RrC195_p3, RrC19651_p1, RrC1970_p3, RrC1974_p2, RrC1981_p5, RrC1984_p3, RrC1987_p5, RrC19994_p1, RrC199_p5, RrC1_p18, RrC2001_p5, RrC20115_p2, RrC20143_p1, RrC2015_p1,
RrC2030_p4, RrC2030_p5, RrC2030_p6, RrC2040_p2, RrC20418_p1, RrC2046_p3, RrC2047_p2, RrC2048_p1, RrC20498_p1, RrC2055_p1, RrC2058_p1, RrC2058_p3, RrC205_p10, RrC205_p11, RrC205_p4, RrC205_p5, RrC20634_p1, RrC20718_p1, RrC20740_p1, RrC2076_p2, RrC20772_p1, RrC20821_p1, RrC20866_p1, RrC2090_p4, RrC20950_p1,
RrC20_p6, RrC21013_p1, RrC21062_p1, RrC2107_p5, RrC2108_p4, RrC2108_p5, RrC21093_p1, RrC2109_p2, RrC210_p12, RrC21143_p1, RrC2121_p2, RrC2125_p2, RrC21317_p1, RrC2131_p1, RrC2132_p4, RrC21384_p1, RrC213_p3, RrC2140_p4, RrC21465_p1, RrC2146_p1, RrC2147_p2, RrC2148_p2, RrC214_p6, RrC2155_p1, RrC215_p1,
RrC21704_p1, RrC2170_p1, RrC21736_p1, RrC21758_p1, RrC21793_p1, RrC2187_p1, RrC2190_p1, RrC21936_p1, RrC2193_p2, RrC2196_p2, RrC21973_p1, RrC21983_p1, RrC2199_p1, RrC2199_p3, RrC219_p9, RrC22016_p1, RrC2204_p2, RrC22070_p1, RrC22126_p1, RrC2213_p4, RrC2222_p1, RrC22251_p1, RrC22302_p1, RrC22356_p1, RrC2237_p4,
RrC22442_p1, RrC22453_p1, RrC224_p2, RrC22514_p1, RrC2253_p4, RrC225_p2, RrC225_p4, RrC22614_p1, RrC2264_p2, RrC2271_p3, RrC227_p3, RrC2282_p4, RrC22894_p1, RrC228_p7, RrC2299_p1, RrC22_p2, RrC23066_p1, RrC23075_p1, RrC2308_p1, RrC23136_p1, RrC23171_p1, RrC2318_p4, RrC23220_p1, RrC2346_p6, RrC23600_p1,
RrC2364_p2, RrC2364_p3, RrC23650_p1, RrC23674_p1, RrC2378_p4, RrC23848_p1, RrC23904_p1, RrC24034_p1, RrC2403_p2, RrC2404_p2, RrC240_p7, RrC24111_p1, RrC2412_p3, RrC241_p2, RrC2423_p1, RrC2423_p2, RrC24265_p1, RrC2432_p1, RrC2440_p2, RrC24489_p1, RrC244_p4, RrC24560_p1, RrC24707_p1, RrC24723_p1, RrC2473_p3,
RrC2481_p4, RrC24840_p1, RrC248_p2, RrC24970_p1, RrC24974_p1, RrC2498_p2, RrC249_p8, RrC2500_p1, RrC250_p3, RrC2520_p3, RrC2525_p4, RrC2535_p3, RrC25362_p1, RrC25365_p1, RrC2548_p2, RrC2550_p2, RrC2564_p1, RrC25708_p1, RrC257_p1, RrC25837_p1, RrC258_p1, RrC25908_p1, RrC25994_p2, RrC2599_p1, RrC2604_p3,
RrC2612_p1, RrC2613_p1, RrC2615_p2, RrC2621_p2, RrC2625_p5, RrC2634_p1, RrC2650_p4, RrC2650_p5, RrC2663_p3, RrC26641_p1, RrC266_p3, RrC2673_p2, RrC2682_p2, RrC26897_p1, RrC2696_p1, RrC2697_p4, RrC2697_p5, RrC2705_p2, RrC2713_p6, RrC271_p1, RrC271_p2, RrC2729_p2, RrC2729_p3, RrC27312_p1, RrC273_p4,
RrC2743_p6, RrC27459_p1, RrC2747_p2, RrC2759_p2, RrC2763_p1, RrC2763_p2, RrC2766_p3, RrC27713_p1, RrC277_p4, RrC27941_p1, RrC2797_p5, RrC2799_p6, RrC2818_p2, RrC2819_p4, RrC28266_p2, RrC2829_p3, RrC28411_p1, RrC2841_p2, RrC2847_p2, RrC284_p7, RrC2851_p2, RrC2855_p1, RrC2864_p2, RrC28757_p2, RrC28_p12,
RrC29018_p1, RrC2903_p3, RrC2907_p1, RrC2908_p2, RrC2909_p4, RrC2909_p5, RrC290_p5, RrC290_p7, RrC29151_p1, RrC2920_p1, RrC29256_p2, RrC2925_p2, RrC292_p11, RrC292_p12, RrC2930_p2, RrC29328_p1, RrC29499_p1, RrC294_p5, RrC294_p6, RrC295_p7, RrC2964_p2, RrC2964_p3, RrC2969_p3, RrC2971_p3, RrC2971_p4,
RrC2972_p3, RrC29751_p1, RrC29861_p1, RrC2991_p1, RrC29948_p1, RrC3000_p4, RrC3009_p3, RrC300_p8, RrC3051_p2, RrC3056_p2, RrC305_p5, RrC305_p6, RrC30624_p1, RrC30642_p1, RrC30643_p1, RrC3066_p4, RrC3067_p2, RrC30708_p1, RrC30715_p1, RrC30762_p1, RrC307_p9, RrC3085_p3, RrC3088_p2, RrC3098_p3, RrC310_p3,
RrC31130_p1, RrC31307_p1, RrC3134_p4, RrC3136_p4, RrC313_p11, RrC313_p2, RrC3153_p5, RrC3159_p3, RrC3162_p2, RrC31697_p1, RrC3181_p2, RrC31916_p1, RrC3196_p1, RrC319_p3, RrC3203_p2, RrC3206_p2, RrC320_p2, RrC3213_p6, RrC3225_p3, RrC323_p3, RrC3245_p2, RrC3245_p3, RrC325_p4, RrC3270_p2, RrC3270_p3,
RrC3273_p5, RrC3281_p2, RrC3285_p5, RrC3288_p3, RrC3291_p1, RrC32961_p1, RrC32_p15, RrC33203_p1, RrC33207_p1, RrC33273_p1, RrC332_p1, RrC3341_p4, RrC3344_p1, RrC3354_p3, RrC3356_p3, RrC33637_p1, RrC336_p4, RrC3393_p1, RrC3398_p3, RrC33_p4, RrC3400_p1, RrC3402_p5, RrC34053_p1, RrC3406_p2, RrC3407_p2,
RrC340_p7, RrC34107_p1, RrC34315_p1, RrC3435_p2, RrC3439_p1, RrC344_p3, RrC344_p5, RrC3458_p1, RrC3458_p3, RrC345_p10, RrC3465_p4, RrC3467_p3, RrC346_p1, RrC3475_p4, RrC3475_p5, RrC3482_p1, RrC3508_p2, RrC350_p8, RrC350_p9, RrC351_p4, RrC352_p4, RrC3531_p2, RrC3548_p1, RrC3561_p3, RrC3568_p2,
RrC3569_p1, RrC35724_p1, RrC3583_p2, RrC358_p2, RrC3591_p3, RrC3595_p1, RrC359_p6, RrC36066_p1, RrC361_p1, RrC36215_p1, RrC3621_p2, RrC3621_p3, RrC36379_p1, RrC363_p3, RrC365_p2, RrC365_p8, RrC3662_p1, RrC366_p2, RrC36720_p1, RrC36783_p1, RrC3678_p2, RrC367_p1, RrC367_p2, RrC3686_p1, RrC3687_p2,
RrC3689_p1, RrC3690_p2, RrC3691_p1, RrC36986_p1, RrC3699_p2, RrC3704_p3, RrC3723_p2, RrC372_p9, RrC3731_p2, RrC373_p1, RrC3747_p1, RrC3747_p4, RrC3749_p3, RrC375_p6, RrC3768_p1, RrC376_p4, RrC37719_p1, RrC3775_p3, RrC3783_p4, RrC3796_p3, RrC37_p4, RrC37_p8, RrC3802_p1, RrC3804_p4, RrC38061_p1,
RrC380_p2, RrC380_p9, RrC3811_p1, RrC3822_p4, RrC3827_p2, RrC3836_p3, RrC3836_p4, RrC3850_p1, RrC38660_p1, RrC3866_p1, RrC38805_p1, RrC388_p5, RrC3900_p1, RrC3917_p3, RrC39240_p1, RrC3926_p3, RrC3941_p2, RrC3945_p3, RrC3945_p4, RrC394_p7, RrC3950_p2, RrC39541_p1, RrC3956_p3, RrC3959_p1, RrC3959_p2,
RrC396_p11, RrC396_p8, RrC3994_p2, RrC3995_p4, RrC4000_p1, RrC40085_p2, RrC400_p3, RrC40103_p1, RrC401_p11, RrC4025_p1, RrC4039_p3, RrC403_p6, RrC404_p5, RrC4061_p1, RrC40645_p1, RrC4064_p1, RrC4072_p3, RrC40946_p1, RrC40_p7, RrC4102_p4, RrC4109_p2, RrC410_p1, RrC4129_p2, RrC4132_p1, RrC4133_p4,
RrC413_p2, RrC4157_p2, RrC4173_p1, RrC41836_p1, RrC418_p1, RrC418_p6, RrC4195_p4, RrC4195_p6, RrC41997_p1, RrC41_p9, RrC4206_p3, RrC4218_p3, RrC421_p8, RrC421_p9, RrC4245_p1, RrC42584_p1, RrC4261_p1, RrC42655_p1, RrC4277_p1, RrC427_p3, RrC4286_p2, RrC42878_p1, RrC4292_p1, RrC4292_p2, RrC42_p4,
RrC42_p5, RrC4322_p1, RrC4356_p2, RrC4364_p1, RrC436_p8, RrC4382_p5, RrC4395_p1, RrC43_p7, RrC44227_p1, RrC442_p2, RrC444_p3, RrC4463_p4, RrC4467_p2, RrC4468_p3, RrC4469_p1, RrC4474_p3, RrC448_p2, RrC44985_p1, RrC4502_p1, RrC4505_p4, RrC4514_p1, RrC451_p9, RrC4526_p2, RrC4526_p3, RrC4528_p1,
RrC452_p9, RrC4596_p1, RrC4599_p1, RrC4613_p2, RrC4619_p2, RrC4638_p2, RrC4646_p1, RrC4658_p2, RrC4661_p1, RrC4663_p5, RrC4663_p7, RrC4666_p1, RrC4667_p2, RrC4676_p4, RrC467_p4, RrC4680_p1, RrC47211_p1, RrC472_p6, RrC4774_p1, RrC4789_p1, RrC4812_p2, RrC4829_p1, RrC482_p2, RrC4834_p2, RrC4835_p2,
RrC4871_p1, RrC4888_p2, RrC488_p3, RrC4890_p3, RrC4894_p2, RrC4896_p2, RrC48_p9, RrC4927_p1, RrC4929_p1, RrC4945_p2, RrC4958_p2, RrC4962_p2, RrC49643_p1, RrC4966_p1, RrC49682_p1, RrC4976_p1, RrC4979_p1, RrC5027_p3, RrC5028_p1, RrC502_p5, RrC5034_p1, RrC5047_p2, RrC5050_p1, RrC506_p5, RrC5073_p1,
RrC5078_p2, RrC5084_p1, RrC5095_p1, RrC5114_p2, RrC5116_p1, RrC5148_p3, RrC514_p5, RrC5155_p1, RrC5157_p1, RrC515_p1, RrC51768_p1, RrC5204_p1, RrC5227_p1, RrC5229_p1, RrC522_p7, RrC5235_p2, RrC5240_p1, RrC5258_p2, RrC5259_p3, RrC525_p4, RrC5260_p2, RrC5263_p1, RrC5281_p1, RrC5283_p1, RrC528_p6,
RrC5306_p2, RrC5308_p1, RrC530_p3, RrC534_p5, RrC534_p6, RrC5350_p2, RrC53544_p1, RrC5365_p2, RrC5370_p3, RrC537_p1, RrC538_p6, RrC538_p7, RrC5395_p1, RrC5413_p1, RrC5416_p4, RrC5421_p3, RrC54385_p1, RrC546_p3, RrC546_p8, RrC5471_p2, RrC5476_p2, RrC54_p6, RrC5505_p1, RrC5521_p1, RrC5528_p2,
RrC555_p1, RrC5580_p2, RrC5585_p3, RrC56285_p1, RrC565_p1, RrC5660_p1, RrC5663_p3, RrC567_p1, RrC568_p4, RrC5690_p1, RrC570_p5, RrC570_p6, RrC5757_p1, RrC5781_p3, RrC5792_p1, RrC581_p4, RrC5826_p3, RrC582_p2, RrC582_p3, RrC5830_p3, RrC5832_p2, RrC583_p2, RrC583_p6, RrC584_p4, RrC5881_p2,
RrC589_p6, RrC5901_p2, RrC5916_p2, RrC5927_p3, RrC5931_p1, RrC5959_p1, RrC5962_p1, RrC5965_p1, RrC596_p3, RrC597_p5, RrC5984_p1, RrC5993_p5, RrC5_p11, RrC5_p8, RrC5_p9, RrC6009_p2, RrC6029_p2, RrC602_p4, RrC6039_p2, RrC6051_p3, RrC6051_p4, RrC6072_p1, RrC6086_p1, RrC6086_p2, RrC6094_p3,
RrC6107_p3, RrC6110_p1, RrC611_p6, RrC6135_p1, RrC6136_p1, RrC6140_p1, RrC614_p5, RrC614_p9, RrC61700_p1, RrC6189_p1, RrC6190_p3, RrC61_p10, RrC6200_p2, RrC6212_p1, RrC6213_p2, RrC6214_p2, RrC621_p3, RrC623_p5, RrC6261_p1, RrC6261_p2, RrC6279_p2, RrC629_p9, RrC6303_p1, RrC6306_p1, RrC6315_p1,
RrC6316_p1, RrC6324_p3, RrC632_p2, RrC6332_p3, RrC637_p7, RrC6399_p1, RrC63_p1, RrC6408_p1, RrC6415_p2, RrC6420_p1, RrC6454_p3, RrC6456_p2, RrC6478_p2, RrC649_p2, RrC64_p2, RrC64_p3, RrC6506_p3, RrC655_p6, RrC658_p3, RrC662_p5, RrC6633_p1, RrC6639_p2, RrC663_p3, RrC6664_p3, RrC6691_p2,
RrC6701_p1, RrC6726_p2, RrC6733_p2, RrC6734_p2, RrC6734_p3, RrC6740_p1, RrC674_p10, RrC6751_p2, RrC6770_p1, RrC6770_p2, RrC6788_p5, RrC6798_p4, RrC6802_p1, RrC680_p8, RrC6811_p1, RrC6829_p2, RrC6829_p3, RrC6833_p1, RrC6849_p2, RrC686_p9, RrC6880_p2, RrC689_p5, RrC6929_p1, RrC6929_p2, RrC693_p6,
RrC6940_p2, RrC6947_p3, RrC694_p2, RrC6974_p1, RrC6981_p1, RrC6982_p2, RrC69_p1, RrC69_p3, RrC7037_p2, RrC7045_p1, RrC706_p6, RrC7096_p1, RrC7100_p2, RrC7105_p2, RrC7114_p2, RrC7127_p2, RrC7128_p1, RrC7153_p3, RrC7159_p3, RrC715_p1, RrC7168_p1, RrC7172_p1, RrC7189_p1, RrC718_p5, RrC7198_p1,
RrC719_p4, RrC719_p6, RrC719_p7, RrC723_p2, RrC724_p1, RrC724_p4, RrC724_p5, RrC730_p2, RrC7317_p2, RrC7334_p1, RrC7335_p2, RrC7351_p1, RrC736_p1, RrC739_p1, RrC740_p5, RrC740_p6, RrC742_p4, RrC7437_p1, RrC7452_p2, RrC745_p8, RrC7463_p2, RrC7468_p2, RrC7516_p2, RrC7529_p1, RrC7534_p1,
RrC753_p4, RrC7556_p1, RrC7561_p1, RrC757_p3, RrC7597_p1, RrC7604_p2, RrC7610_p3, RrC7611_p1, RrC761_p4, RrC7660_p1, RrC7680_p1, RrC769_p5, RrC770_p2, RrC7714_p2, RrC7726_p1, RrC7728_p1, RrC7731_p2, RrC7731_p3, RrC7739_p3, RrC7746_p1, RrC7748_p1, RrC7755_p1, RrC776_p1, RrC776_p5, RrC7780_p1,
RrC7789_p2, RrC7793_p1, RrC7805_p1, RrC7808_p3, RrC7838_p2, RrC783_p2, RrC7852_p4, RrC7857_p1, RrC7868_p1, RrC7874_p2, RrC7891_p1, RrC7901_p1, RrC791_p1, RrC7961_p1, RrC7977_p2, RrC79_p1, RrC7_p9, RrC8002_p1, RrC800_p1, RrC8043_p2, RrC806_p5, RrC806_p7, RrC807_p1, RrC8080_p2, RrC8091_p3,
RrC8095_p2, RrC8112_p1, RrC8120_p1, RrC812_p1, RrC8132_p1, RrC8140_p1, RrC8154_p2, RrC816_p7, RrC81_p7, RrC8217_p1, RrC823_p6, RrC8255_p1, RrC8259_p1, RrC8263_p1, RrC8329_p1, RrC835_p2, RrC835_p5, RrC8397_p2, RrC847_p2, RrC847_p5, RrC8499_p1, RrC8503_p1, RrC8506_p2, RrC8527_p2, RrC852_p3,
RrC852_p4, RrC8530_p1, RrC8545_p2, RrC854_p3, RrC854_p4, RrC8564_p3, RrC857_p8, RrC858_p4, RrC859_p3, RrC860_p1, RrC8627_p1, RrC862_p5, RrC8632_p1, RrC8683_p2, RrC873_p2, RrC8749_p1, RrC8749_p2, RrC875_p5, RrC876_p3, RrC876_p4, RrC87_p13, RrC87_p14, RrC8806_p3, RrC880_p7, RrC8813_p2,
RrC8815_p1, RrC881_p1, RrC881_p3, RrC884_p3, RrC8852_p1, RrC8862_p1, RrC8866_p1, RrC8867_p3, RrC888_p5, RrC889_p1, RrC892_p1, RrC896_p1, RrC896_p2, RrC8983_p2, RrC9021_p1, RrC9026_p4, RrC9037_p1, RrC9060_p1, RrC906_p3, RrC9089_p2, RrC908_p5, RrC908_p6, RrC9104_p1, RrC9123_p1, RrC9127_p2,
RrC913_p1, RrC916_p3, RrC9239_p1, RrC925_p1, RrC9267_p1, RrC9319_p1, RrC931_p4, RrC9368_p2, RrC9382_p2, RrC9388_p1, RrC9389_p1, RrC9392_p2, RrC943_p4, RrC943_p5, RrC9454_p1, RrC9454_p2, RrC945_p1, RrC946_p5, RrC946_p6, RrC947_p1, RrC947_p4, RrC9492_p2, RrC9541_p1, RrC9552_p1, RrC959_p2,
RrC95_p1, RrC9603_p1, RrC960_p1, RrC9648_p1, RrC9656_p1, RrC968_p5, RrC968_p6, RrC969_p5, RrC969_p6, RrC9715_p2, RrC9718_p1, RrC9734_p2, RrC9738_p2, RrC9759_p4, RrC9769_p1, RrC976_p2, RrC978_p5, RrC979_p2, RrC9824_p1, RrC9850_p2, RrC9857_p1, RrC9894_p1, RrC9897_p1, RrC98_p2, RrC98_p8,
RrC9941_p2, RrC9973_p1, RrC999_p6
